Oas3
Organism: Mus musculus (translated from human by orthology)
Evidence: text mining, prediction, high-throughput screens or automatic expansion of pathway diagrams; not curated as such by hand
Identifier: Q8VI93
Protein name: 2'-5'-oligoadenylate synthase 3

Text-mined or predicted regulation:
1. E2f4 (Transcription factor E2F4) regulates transcription of Oas3 [HTRIdb, PAZAR, DoRothEA confidence D; PMID 17531812]
2. Transcription factors without a cited paper, each regulates transcription of Oas3: Adnp [ReMap, DoRothEA confidence D]; Ets1, Fos, Foxa1, Gata3, Spi1 [PAZAR, DoRothEA confidence D]